MapMan bin: Secondary metabolism > terpenoids > methylerythritol phosphate (MEP) pathway > 4-diphosphocytidyl-2-C-methyl-D-erythritol synthase
Species: Ananas comosus
Database: MapMan bin assignment (PLAZA 5.0)
Identifier: 9.1.2.4
Parent bin: Secondary metabolism > terpenoids > methylerythritol phosphate (MEP) pathway

Genes assigned to this bin (1):
- LOC109708635 (2-C-methyl-D-erythritol 4-phosphate cytidylyltransferase, chloroplastic)
